Purine metabolism - Rhodobacterales bacterium HKCCA1288
KEGG pathway rbx00230
Organism: Rhodobacterales bacterium HKCCA1288 (Prokaryotes > Bacteria > Alphaproteobacteria > unclassified Rhodobacterales)
Derived from the reference map by orthology, which does not show that the pathway is active here.
Class: Metabolism > Nucleotide metabolism

De novo purine biosynthesis, PRPP + glutamine => IMP (module M00048, complete in this genome):
(1) 5-Phospho-alpha-D-ribose 1-diphosphate + L-Glutamine => 5-Phosphoribosylamine. 5-Phosphoribosylamine + Diphosphate + L-Glutamate <=> L-Glutamine + 5-Phospho-alpha-D-ribose 1-diphosphate + H2O (R01072, EC 2.4.2.14). Catalysed by amidophosphoribosyltransferase: I3V23_03835.
(2) 5-Phosphoribosylamine => 5'-Phosphoribosylglycinamide. ATP + 5-Phosphoribosylamine + Glycine <=> ADP + Orthophosphate + 5'-Phosphoribosylglycinamide (R04144, EC 6.3.4.13). Catalysed by phosphoribosylamine---glycine ligase: purD (I3V23_05620).
(3) 5'-Phosphoribosylglycinamide => 5'-Phosphoribosyl-N-formylglycinamide. 10-Formyltetrahydrofolate + 5'-Phosphoribosylglycinamide <=> Tetrahydrofolate + 5'-Phosphoribosyl-N-formylglycinamide (R04325, EC 2.1.2.2). Catalysed by phosphoribosylglycinamide formyltransferase 1: I3V23_00980.
(4) 5'-Phosphoribosyl-N-formylglycinamide => 2-(Formamido)-N1-(5'-phosphoribosyl)acetamidine. ATP + 5'-Phosphoribosyl-N-formylglycinamide + L-Glutamine + H2O <=> ADP + Orthophosphate + 2-(Formamido)-N1-(5'-phosphoribosyl)acetamidine + L-Glutamate (R04463, EC 6.3.5.3). Catalysed by phosphoribosylformylglycinamidine synthase subunit PurS: purS (I3V23_01025); phosphoribosylformylglycinamidine synthase subunit PurQ / glutaminase: purQ (I3V23_01035); phosphoribosylformylglycinamidine synthase subunit PurL: purL (I3V23_02965).
(5) 2-(Formamido)-N1-(5'-phosphoribosyl)acetamidine => Aminoimidazole ribotide. ATP + 2-(Formamido)-N1-(5'-phosphoribosyl)acetamidine <=> ADP + Orthophosphate + Aminoimidazole ribotide (R04208, EC 6.3.3.1). Catalysed by phosphoribosylformylglycinamidine cyclo-ligase: I3V23_00975.
(6) Aminoimidazole ribotide => 5-Carboxyamino-1-(5-phospho-D-ribosyl)imidazole. ATP + Aminoimidazole ribotide + HCO3- <=> ADP + Orthophosphate + 5-Carboxyamino-1-(5-phospho-D-ribosyl)imidazole (R07404, EC 6.3.4.18). Catalysed by 5-(carboxyamino)imidazole ribonucleotide synthase: I3V23_05940.
(7) 5-Carboxyamino-1-(5-phospho-D-ribosyl)imidazole <=> 1-(5-Phospho-D-ribosyl)-5-amino-4-imidazolecarboxylate (R07405, EC 5.4.99.18). Catalysed by 5-(carboxyamino)imidazole ribonucleotide mutase: purE (I3V23_05945).
(8) 1-(5-Phospho-D-ribosyl)-5-amino-4-imidazolecarboxylate <=> 1-(5'-Phosphoribosyl)-5-amino-4-(N-succinocarboxamide)-imidazole. ATP + 1-(5-Phospho-D-ribosyl)-5-amino-4-imidazolecarboxylate + L-Aspartate <=> ADP + Orthophosphate + 1-(5'-Phosphoribosyl)-5-amino-4-(N-succinocarboxamide)-imidazole (R04591, EC 6.3.2.6). Catalysed by phosphoribosylaminoimidazole-succinocarboxamide synthase: I3V23_01020.
(9) 1-(5'-Phosphoribosyl)-5-amino-4-(N-succinocarboxamide)-imidazole <=> 1-(5'-Phosphoribosyl)-5-amino-4-imidazolecarboxamide. 1-(5'-Phosphoribosyl)-5-amino-4-(N-succinocarboxamide)-imidazole <=> Fumarate + 1-(5'-Phosphoribosyl)-5-amino-4-imidazolecarboxamide (R04559, EC 4.3.2.2). Catalysed by adenylosuccinate lyase: I3V23_00525.
(10) 1-(5'-Phosphoribosyl)-5-amino-4-imidazolecarboxamide => 1-(5'-Phosphoribosyl)-5-formamido-4-imidazolecarboxamide. 10-Formyltetrahydrofolate + 1-(5'-Phosphoribosyl)-5-amino-4-imidazolecarboxamide <=> Tetrahydrofolate + 1-(5'-Phosphoribosyl)-5-formamido-4-imidazolecarboxamide (R04560, EC 2.1.2.3). Catalysed by phosphoribosylaminoimidazolecarboxamide formyltransferase / IMP cyclohydrolase: purH (I3V23_07985).
(11) 1-(5'-Phosphoribosyl)-5-formamido-4-imidazolecarboxamide <=> IMP. IMP + H2O <=> 1-(5'-Phosphoribosyl)-5-formamido-4-imidazolecarboxamide (R01127, EC 3.5.4.10). Catalysed by phosphoribosylaminoimidazolecarboxamide formyltransferase / IMP cyclohydrolase: purH.

Adenine ribonucleotide degradation, AMP => Urate (module M00958, complete in this genome):
(1) AMP => IMP. Reaction R00181. No gene is listed for this step.
(2) IMP => Inosine. IMP + H2O <=> Inosine + Orthophosphate (R01126, EC 3.1.3.5). Catalysed by 5'/3'-nucleotidase: surE (I3V23_05780).
(3) From the substrate of step 1: AMP => Adenosine. AMP + H2O <=> Adenosine + Orthophosphate (R00183, EC 3.1.3.5). Catalysed by 5'/3'-nucleotidase: surE.
(4) Adenosine => Inosine. Adenosine + H2O <=> Inosine + Ammonia (R01560, EC 3.5.4.4). Catalysed by adenosine deaminase: I3V23_12280; purine-nucleoside/S-methyl-5'-thioadenosine phosphorylase / adenosine deaminase: pgeF (I3V23_05890).
(5) Inosine <=> Hypoxanthine. Inosine + Orthophosphate <=> Hypoxanthine + alpha-D-Ribose 1-phosphate (R01863, EC 2.4.2.1). Catalysed by purine-nucleoside phosphorylase: I3V23_11230; purine-nucleoside/S-methyl-5'-thioadenosine phosphorylase / adenosine deaminase: pgeF.
(6) Hypoxanthine => Xanthine. Hypoxanthine + NAD+ + H2O <=> Xanthine + NADH + H+ (R01768, EC 1.17.1.4). Catalysed by xanthine dehydrogenase small subunit: xdhA (I3V23_12730); xanthine dehydrogenase large subunit: xdhB (I3V23_12735).
(7) Xanthine => Urate. Xanthine + NAD+ + H2O <=> Urate + NADH + H+ (R02103, EC 1.17.1.4). Catalysed by xanthine dehydrogenase small subunit: xdhA; xanthine dehydrogenase large subunit: xdhB.

Guanine ribonucleotide biosynthesis, IMP => GDP,GTP (module M00050, complete in this genome):
(1) IMP => Xanthosine 5'-phosphate. IMP + NAD+ + H2O <=> Xanthosine 5'-phosphate + NADH + H+ (R01130, EC 1.1.1.205). Catalysed by IMP dehydrogenase: guaB (I3V23_03600).
(2) Xanthosine 5'-phosphate => GMP. ATP + Xanthosine 5'-phosphate + Ammonia <=> AMP + Diphosphate + GMP (R01230, EC 6.3.5.2). Catalysed by GMP synthase (glutamine-hydrolysing): guaA (I3V23_02875). Alternatively: ATP + Xanthosine 5'-phosphate + L-Glutamine + H2O <=> AMP + Diphosphate + GMP + L-Glutamate (R01231, EC 6.3.5.2). Catalysed by GMP synthase (glutamine-hydrolysing): guaA.
(3) GMP <=> GDP. ATP + GMP <=> ADP + GDP (R00332, EC 2.7.4.8). Catalysed by guanylate kinase: gmk (I3V23_03330).
(4) GDP <=> GTP. ATP + GDP <=> ADP + GTP (R00330, EC 2.7.4.6). Catalysed by nucleoside-diphosphate kinase: ndk (I3V23_00920).

Adenine ribonucleotide biosynthesis, IMP => ADP,ATP (module M00049, complete in this genome):
(1) IMP => N6-(1,2-Dicarboxyethyl)-AMP. GTP + IMP + L-Aspartate <=> GDP + Orthophosphate + N6-(1,2-Dicarboxyethyl)-AMP (R01135, EC 6.3.4.4). Catalysed by adenylosuccinate synthase: I3V23_12035.
(2) N6-(1,2-Dicarboxyethyl)-AMP => AMP. N6-(1,2-Dicarboxyethyl)-AMP <=> Fumarate + AMP (R01083, EC 4.3.2.2). Catalysed by adenylosuccinate lyase: I3V23_00525.
(3) AMP <=> ADP. ATP + AMP <=> 2 ADP (R00127, EC 2.7.4.3). Catalysed by adenylate kinase: I3V23_10615, I3V23_10940.
(4) ADP <=> ATP. ATP + NDP <=> ADP + Nucleoside triphosphate (R00331, EC 2.7.4.6). Catalysed by nucleoside-diphosphate kinase: ndk.

Deoxyribonucleotide biosynthesis, ADP/GDP/CDP/UDP => dATP/dGTP/dCTP/dUTP (module M00053, partly present):
(1) ADP => dADP. dADP + Thioredoxin disulfide + H2O <=> Thioredoxin + ADP (R02017, EC 1.17.4.1). Catalysed by ribonucleoside-diphosphate reductase alpha chain: I3V23_03080, I3V23_06995.
(2) dADP <=> dATP. ATP + dADP <=> ADP + dATP (R01137, EC 2.7.4.6). Catalysed by nucleoside-diphosphate kinase: ndk.
(3) New starting compound: GDP => dGDP. dGDP + Thioredoxin disulfide + H2O <=> GDP + Thioredoxin (R02019, EC 1.17.4.1). Catalysed by ribonucleoside-diphosphate reductase alpha chain: I3V23_03080, I3V23_06995.
(4) dGDP <=> dGTP. ATP + dGDP <=> ADP + dGTP (R01857, EC 2.7.4.6). Catalysed by nucleoside-diphosphate kinase: ndk.
(5) New starting compound: CDP => dCDP. dCDP + Thioredoxin disulfide + H2O <=> Thioredoxin + CDP (R02024, EC 1.17.4.1). Catalysed by ribonucleoside-diphosphate reductase alpha chain: I3V23_03080, I3V23_06995.
(6) dCDP => dCTP. ATP + dCDP <=> ADP + dCTP (R02326, EC 2.7.4.6). Catalysed by nucleoside-diphosphate kinase: ndk.
(7) New starting compound: UDP => dUDP. dUDP + Thioredoxin disulfide + H2O <=> Thioredoxin + UDP (R02018, EC 1.17.4.1). Catalysed by ribonucleoside-diphosphate reductase alpha chain: I3V23_03080, I3V23_06995.
(8) dUDP => dUTP. ATP + dUDP <=> ADP + dUTP (R02331, EC 2.7.4.6). Catalysed by nucleoside-diphosphate kinase: ndk.

Guanine ribonucleotide degradation, GMP => Urate (module M00959, partly present):
(1) GMP => Guanosine. GMP + H2O <=> Guanosine + Orthophosphate (R01227, EC 3.1.3.5). Catalysed by 5'/3'-nucleotidase: surE.
(2) Guanosine <=> Guanine. Guanosine + Orthophosphate <=> Guanine + alpha-D-Ribose 1-phosphate (R02147, EC 2.4.2.1). Catalysed by purine-nucleoside phosphorylase: I3V23_11230; purine-nucleoside/S-methyl-5'-thioadenosine phosphorylase / adenosine deaminase: pgeF.
(3) Guanine => Xanthine. Reaction R01676. No gene is listed for this step.
(4) Xanthine => Urate. Reaction R02103 (xdhA, xdhB), as in step 7 of module M00958.

Further reactions:
* 5-Hydroxyisourate => 5-Hydroxy-2-oxo-4-ureido-2,5-dihydro-1H-imidazole-5-carboxylate. 5-Hydroxyisourate + H2O <=> 5-Hydroxy-2-oxo-4-ureido-2,5-dihydro-1H-imidazole-5-carboxylate (R06601, EC 3.5.2.17). Catalysed by 5-hydroxyisourate hydrolase: uraH (I3V23_01510).
* (S)-Allantoin <=> Allantoate. (S)-Allantoin + H2O <=> Allantoate (R02425, EC 3.5.2.5). Catalysed by allantoinase: puuE (I3V23_01505).
* D-Ribose 5-phosphate => 5-Phospho-alpha-D-ribose 1-diphosphate. ATP + D-Ribose 5-phosphate <=> AMP + 5-Phospho-alpha-D-ribose 1-diphosphate (R01049, EC 2.7.6.1). Catalysed by ribose-phosphate pyrophosphokinase: I3V23_06010.
* 1-(5'-Phosphoribosyl)-5-amino-4-imidazolecarboxamide <=> 5-Amino-4-imidazolecarboxyamide. 1-(5'-Phosphoribosyl)-5-amino-4-imidazolecarboxamide + Diphosphate <=> 5-Amino-4-imidazolecarboxyamide + 5-Phospho-alpha-D-ribose 1-diphosphate (R04378, EC 2.4.2.7). Catalysed by adenine phosphoribosyltransferase: I3V23_05055.
* AMP => Adenine. AMP + H2O <=> Adenine + D-Ribose 5-phosphate (R00182, EC 3.2.2.4). Catalysed by AMP nucleosidase: I3V23_08625.
* Hypoxanthine => IMP. IMP + Diphosphate <=> Hypoxanthine + 5-Phospho-alpha-D-ribose 1-diphosphate (R01132, EC 2.4.2.8). Catalysed by hypoxanthine phosphoribosyltransferase: hpt (I3V23_02835).
* Adenine <=> Deoxyadenosine. Deoxyadenosine + Orthophosphate <=> Adenine + 2-Deoxy-D-ribose 1-phosphate (R02557, EC 2.4.2.1). Catalysed by purine-nucleoside phosphorylase: I3V23_11230.
* dAMP <=> dADP. ATP + dAMP <=> ADP + dADP (R01547, EC 2.7.4.3). Catalysed by adenylate kinase: I3V23_10615, I3V23_10940.
* dAMP <=> Deoxyadenosine. dAMP + H2O <=> Deoxyadenosine + Orthophosphate (R02088, EC 3.1.3.5, 3.1.3.89). Catalysed by 5'/3'-nucleotidase: surE; 5'-nucleotidase: I3V23_09835.
* Deoxyadenosine => Deoxyinosine. Deoxyadenosine + H2O <=> Deoxyinosine + Ammonia (R02556, EC 3.5.4.4). Catalysed by adenosine deaminase: I3V23_12280.
* Deoxyinosine <=> Hypoxanthine. Deoxyinosine + Orthophosphate <=> Hypoxanthine + 2-Deoxy-D-ribose 1-phosphate (R02748, EC 2.4.2.1). Catalysed by purine-nucleoside phosphorylase: I3V23_11230.
* AMP <=> Adenine. AMP + Diphosphate <=> Adenine + 5-Phospho-alpha-D-ribose 1-diphosphate (R00190, EC 2.4.2.7). Catalysed by adenine phosphoribosyltransferase: I3V23_05055.
* Adenosine <=> Adenine. Adenosine + Orthophosphate <=> Adenine + alpha-D-Ribose 1-phosphate (R01561, EC 2.4.2.1). Catalysed by purine-nucleoside phosphorylase: I3V23_11230; purine-nucleoside/S-methyl-5'-thioadenosine phosphorylase / adenosine deaminase: pgeF.
* Xanthine => Xanthosine 5'-phosphate. Xanthosine 5'-phosphate + Diphosphate <=> Xanthine + 5-Phospho-alpha-D-ribose 1-diphosphate (R02142, EC 2.4.2.22, 2.4.2.8). Catalysed by hypoxanthine phosphoribosyltransferase: hpt; xanthine phosphoribosyltransferase: gpt (I3V23_03120).
* Xanthosine 5'-phosphate => Xanthosine. Xanthosine 5'-phosphate + H2O <=> Xanthosine + Orthophosphate (R02719, EC 3.1.3.5). Catalysed by 5'/3'-nucleotidase: surE.
* Xanthosine <=> Xanthine. Xanthosine + Orthophosphate <=> Xanthine + alpha-D-Ribose 1-phosphate (R02297, EC 2.4.2.1). Catalysed by purine-nucleoside phosphorylase: I3V23_11230.
* (S)-Allantoin <=> (R)(-)-Allantoin (R03925, EC 5.1.99.3). Catalysed by allantoin racemase: I3V23_12680.
* (S)-Ureidoglycine => (S)-Ureidoglycolate. (S)-Ureidoglycine + H2O <=> (S)-Ureidoglycolate + Ammonia (R05554, EC 3.5.3.26). Catalysed by (S)-ureidoglycine aminohydrolase: I3V23_01495.
* (S)-Ureidoglycolate <=> Urea + Glyoxylate. (S)-Ureidoglycolate <=> Glyoxylate + Urea (R00776, EC 4.3.2.3). Catalysed by ureidoglycolate lyase: I3V23_01500.
* Urea => HCO3- + Ammonia. Urea + 2 H2O <=> HCO3- + 2 Ammonia (R13420, EC 3.5.1.5). Catalysed by urease subunit alpha: ureC (I3V23_01475); urease subunit beta: I3V23_01470; urease subunit gamma: I3V23_01460.
* ATP => AMP. ATP + H2O <=> AMP + Diphosphate (R00087, EC 3.6.1.9). Catalysed by nucleoside triphosphate diphosphatase: mazG (I3V23_02925).
* Guanine => GMP. GMP + Diphosphate <=> Guanine + 5-Phospho-alpha-D-ribose 1-diphosphate (R01229, EC 2.4.2.22, 2.4.2.8). Catalysed by hypoxanthine phosphoribosyltransferase: hpt; xanthine phosphoribosyltransferase: gpt.
* dGTP => dGMP. dGTP + H2O <=> dGMP + Diphosphate (R01855, EC 3.6.1.-). Catalysed by XTP/dITP diphosphohydrolase: rdgB (I3V23_09270).
* dGMP <=> Deoxyguanosine. dGMP + H2O <=> Deoxyguanosine + Orthophosphate (R01968, EC 3.1.3.5, 3.1.3.89). Catalysed by 5'/3'-nucleotidase: surE; 5'-nucleotidase: I3V23_09835.
* dGMP <=> dGDP. ATP + dGMP <=> ADP + dGDP (R02090, EC 2.7.4.8). Catalysed by guanylate kinase: gmk.
* N6-Succino-2-amino-2'-deoxyadenylate => dZMP. N6-Succino-2-amino-2'-deoxyadenylate <=> dZMP + Fumarate (R12851, EC 4.3.2.2). Catalysed by adenylosuccinate lyase: I3V23_00525.
* dZMP => dZDP. dZMP + ATP <=> dZDP + ADP (R12852, EC 2.7.4.8). Catalysed by guanylate kinase: gmk.
* dZDP => dZTP. dZDP + ATP <=> dZTP + ADP (R12853, EC 2.7.4.6). Catalysed by nucleoside-diphosphate kinase: ndk.
* Deoxyguanosine <=> Guanine. Deoxyguanosine + Orthophosphate <=> Guanine + 2-Deoxy-D-ribose 1-phosphate (R01969, EC 2.4.2.1). Catalysed by purine-nucleoside phosphorylase: I3V23_11230.
* dGTP => Deoxyguanosine. dGTP + H2O <=> Deoxyguanosine + Triphosphate (R01856, EC 3.1.5.1). Catalysed by dGTPase: I3V23_02360.
* GTP => GMP. GTP + H2O <=> GMP + Diphosphate (R00426, EC 3.6.1.9). Catalysed by nucleoside triphosphate diphosphatase: mazG.
* GTP => Guanosine 3'-diphosphate 5'-triphosphate. ATP + GTP <=> AMP + Guanosine 3'-diphosphate 5'-triphosphate (R00429, EC 2.7.6.5). Catalysed by GTP diphosphokinase / guanosine-3',5'-bis(diphosphate) 3'-diphosphatase: I3V23_10265.
* Guanosine 3'-diphosphate 5'-triphosphate <=> Guanosine 3',5'-bis(diphosphate). Guanosine 3'-diphosphate 5'-triphosphate + H2O <=> Guanosine 3',5'-bis(diphosphate) + Orthophosphate (R03409, EC 3.6.1.11, 3.6.1.40). Catalysed by exopolyphosphatase / guanosine-5'-triphosphate,3'-diphosphate pyrophosphatase: I3V23_01575, I3V23_05840.
* Guanosine 3',5'-bis(diphosphate) <=> GDP. Guanosine 3',5'-bis(diphosphate) + H2O <=> GDP + Diphosphate (R00336, EC 3.1.7.2). Catalysed by GTP diphosphokinase / guanosine-3',5'-bis(diphosphate) 3'-diphosphatase: I3V23_10265.
* IDP <=> ITP. ATP + IDP <=> ADP + ITP (R00722, EC 2.7.4.6). Catalysed by nucleoside-diphosphate kinase: ndk.
* ITP => IMP. ITP + H2O <=> IMP + Diphosphate (R00720, EC 3.6.1.66). Catalysed by XTP/dITP diphosphohydrolase: rdgB; nucleoside triphosphate diphosphatase: mazG.
* alpha-D-Ribose 1-phosphate <=> D-Ribose 5-phosphate (R01057, EC 5.4.2.2, 5.4.2.7). Catalysed by phosphopentomutase: I3V23_12270; phosphomannomutase / phosphoglucomutase: I3V23_11010.
* XTP => Xanthosine 5'-phosphate. XTP + H2O <=> Xanthosine 5'-phosphate + Diphosphate (R02720, EC 3.6.1.66). Catalysed by XTP/dITP diphosphohydrolase: rdgB.
* dIDP <=> dITP. ATP + dIDP <=> ADP + dITP (R03530, EC 2.7.4.6). Catalysed by nucleoside-diphosphate kinase: ndk.
* dITP => 2'-Deoxyinosine 5'-phosphate. dITP + H2O <=> 2'-Deoxyinosine 5'-phosphate + Diphosphate (R03531, EC 3.6.1.66). Catalysed by XTP/dITP diphosphohydrolase: rdgB.
* 2',3'-Cyclic AMP => 3'-AMP. 2',3'-Cyclic AMP + H2O <=> 3'-AMP (R03537, EC 3.1.4.16). Catalysed by 2',3'-cyclic-nucleotide 2'-phosphodiesterase / 3'-nucleotidase: I3V23_07230; 2',3'-cyclic-nucleotide 2'-phosphodiesterase: I3V23_11900.
* 3'-AMP => Adenosine. 3'-AMP + H2O <=> Adenosine + Orthophosphate (R01562, EC 3.1.3.6). Catalysed by 2',3'-cyclic-nucleotide 2'-phosphodiesterase / 3'-nucleotidase: I3V23_07230; 5'/3'-nucleotidase: surE.
* 2',3'-Cyclic GMP => Guanosine 3'-phosphate. 2',3'-Cyclic GMP + H2O <=> Guanosine 3'-phosphate (R05135, EC 3.1.4.16). Catalysed by 2',3'-cyclic-nucleotide 2'-phosphodiesterase / 3'-nucleotidase: I3V23_07230; 2',3'-cyclic-nucleotide 2'-phosphodiesterase: I3V23_11900.
* Guanosine 3'-phosphate => Guanosine. Guanosine 3'-phosphate + H2O <=> Guanosine + Orthophosphate (R02148, EC 3.1.3.6). Catalysed by 2',3'-cyclic-nucleotide 2'-phosphodiesterase / 3'-nucleotidase: I3V23_07230; 5'/3'-nucleotidase: surE.
* Sulfate => Adenylyl sulfate. ATP + Sulfate <=> Diphosphate + Adenylyl sulfate (R00529, EC 2.7.7.4). Catalysed by sulfate adenylyltransferase: I3V23_05870.

Modules complete in this genome:
* De novo purine biosynthesis, PRPP + glutamine => IMP (M00048)
* Adenine ribonucleotide biosynthesis, IMP => ADP,ATP (M00049)
* Guanine ribonucleotide biosynthesis, IMP => GDP,GTP (M00050)
* PRPP biosynthesis, ribose-5P => PRPP (M00005)
* Adenine ribonucleotide degradation, AMP => Urate (M00958)
